MapMan bin: RNA processing > pre-mRNA splicing > U1/U2/U4/U5-associated Sm accessory ribonucleoprotein complex > component Sm-D2
Species: Calamus simplicifolius
Database: MapMan bin assignment (PLAZA 5.0)
Identifier: 16.2.2.3
Parent bin: RNA processing > pre-mRNA splicing > U1/U2/U4/U5-associated Sm accessory ribonucleoprotein complex

Genes assigned to this bin (2):
- CALSI_Maker00027732
- CALSI_Maker00043050
